Pathway: Methane metabolism - Nitrospira japonica
KEGG pathway nja00680
Organism: Nitrospira japonica (Prokaryotes > Bacteria > Nitrospirota > Nitrospira)
Genes are placed on KEGG's reference pathway by orthology. The organism may not use every step.
Class: Metabolism > Energy metabolism

Formaldehyde assimilation, serine pathway (module M00346, partly present)
1. Glycine => L-Serine. 5,10-Methylenetetrahydrofolate + Glycine + H2O <=> Tetrahydrofolate + L-Serine (R00945, EC 2.1.2.1). Catalysed by glycine hydroxymethyltransferase: glyA (NSJP_1220).
2. L-Serine => Hydroxypyruvate. L-Serine + Glyoxylate <=> Hydroxypyruvate + Glycine (R00588, EC 2.6.1.45). Catalysed by alanine-glyoxylate transaminase / serine-glyoxylate transaminase / serine-pyruvate transaminase: pucG (NSJP_2147).
3. Hydroxypyruvate => D-Glycerate. Reaction R01388. No gene is listed for this step.
4. D-Glycerate => 2-Phospho-D-glycerate. D-Glycerate + ATP <=> 2-Phospho-D-glycerate + ADP (R08572, EC 2.7.1.165). Catalysed by glycerate 2-kinase: gck (NSJP_1539).
5. 2-Phospho-D-glycerate <=> Phosphoenolpyruvate. 2-Phospho-D-glycerate <=> Phosphoenolpyruvate + H2O (R00658, EC 4.2.1.11). Catalysed by enolase 1/2/3: eno (NSJP_4083).
6. Phosphoenolpyruvate => Oxaloacetate. Reaction R00345. No gene is listed for this step.
7. Oxaloacetate => (S)-Malate. (S)-Malate + NAD+ <=> Oxaloacetate + NADH + H+ (R00342, EC 1.1.1.37). Catalysed by malate dehydrogenase: mdh (NSJP_0411).
8. (S)-Malate => L-Malyl-CoA. Reaction R01256. No gene is listed for this step.
9. L-Malyl-CoA => Glyoxylate. Reaction R00473. No gene is listed for this step.
10. Glyoxylate => Glycine. Reaction R00588 (pucG), as in step 2 of module M00346.

Serine biosynthesis, glycerate-3P => serine (module M00020, partly present)
1. 3-Phospho-D-glycerate => 3-Phosphonooxypyruvate. 3-Phospho-D-glycerate + NAD+ <=> 3-Phosphonooxypyruvate + NADH + H+ (R01513, EC 1.1.1.95). Catalysed by D-3-phosphoglycerate dehydrogenase / 2-oxoglutarate reductase: serA (NSJP_0264).
2. 3-Phosphonooxypyruvate => O-Phospho-L-serine. Reaction R04173. No gene is listed for this step.
3. O-Phospho-L-serine => L-Serine. O-Phospho-L-serine + H2O <=> L-Serine + Orthophosphate (R00582, EC 3.1.3.3). Catalysed by phosphoserine / homoserine phosphotransferase: thrH (NSJP_0703).

Further reactions
- Acetate <=> Acetyl phosphate. ATP + Acetate <=> ADP + Acetyl phosphate (R00315, EC 2.7.2.1). Catalysed by acetate kinase: ackA (NSJP_1098).
- Acetate <=> Acetyl-CoA. ATP + Acetate + CoA <=> AMP + Diphosphate + Acetyl-CoA (R00235, EC 6.2.1.1). Catalysed by acetyl-CoA synthetase: acsA (NSJP_3855).
- (2R)-3-Sulfolactate => 3-Sulfopyruvate. (2R)-3-Sulfolactate + NAD+ <=> 3-Sulfopyruvate + NADH + H+ (R07136, EC 1.1.1.37). Catalysed by malate dehydrogenase: mdh.
- 3-Sulfopyruvate => Sulfoacetaldehyde. 3-Sulfopyruvate <=> Sulfoacetaldehyde + CO2 (R05774, EC 4.1.1.79). Catalysed by sulfopyruvate decarboxylase subunit alpha: comD (NSJP_1713); sulfopyruvate decarboxylase subunit beta: comE (NSJP_1714).
- Glycerone phosphate <=> D-Fructose 1,6-bisphosphate. D-Fructose 1,6-bisphosphate <=> Glycerone phosphate + D-Glyceraldehyde 3-phosphate (R01068, EC 4.1.2.13). Catalysed by fructose-bisphosphate aldolase, class I: fbaB (NSJP_4117).
- D-Fructose 1,6-bisphosphate => D-Fructose 6-phosphate. D-Fructose 1,6-bisphosphate + H2O <=> D-Fructose 6-phosphate + Orthophosphate (R00762, EC 3.1.3.11). Catalysed by fructose-1,6-bisphosphatase I: fbp (NSJP_4118).
- D-Fructose 6-phosphate => D-Fructose 1,6-bisphosphate. ATP + D-Fructose 6-phosphate <=> ADP + D-Fructose 1,6-bisphosphate (R00756, EC 2.7.1.11). Catalysed by 6-phosphofructokinase 1: NSJP_0907; ATP-dependent phosphofructokinase / diphosphate-dependent phosphofructokinase: pfkA (NSJP_2864).
- L-Serine => 5,10-Methylenetetrahydromethanopterin. L-Serine + 5,6,7,8-Tetrahydromethanopterin <=> 5,10-Methylenetetrahydromethanopterin + Glycine + H2O (R09099, EC 2.1.2.1). Catalysed by glycine hydroxymethyltransferase: glyA.
- 2-Phospho-D-glycerate <=> 3-Phospho-D-glycerate (R01518, EC 5.4.2.11, 5.4.2.12). Catalysed by 2,3-bisphosphoglycerate-dependent phosphoglycerate mutase: gpmA (NSJP_1523); 2,3-bisphosphoglycerate-independent phosphoglycerate mutase: apgM (NSJP_0748).
- Acetyl-CoA => Pyruvate. 2 Reduced ferredoxin + Acetyl-CoA + CO2 + 2 H+ <=> 2 Oxidized ferredoxin + Pyruvate + CoA (R01196, EC 1.2.7.1). Catalysed by pyruvate ferredoxin oxidoreductase alpha subunit: forA (NSJP_1791), porA (NSJP_1994); pyruvate ferredoxin oxidoreductase beta subunit: porB (NSJP_1993), forB (NSJP_1787); pyruvate ferredoxin oxidoreductase delta subunit: porE (NSJP_1991); pyruvate ferredoxin oxidoreductase gamma subunit: porC (NSJP_1992), forC (NSJP_1788).
